A KEGG organism pathway
Organism: Ochrobactrum quorumnocens (Prokaryotes > Bacteria > Alphaproteobacteria > Ochrobactrum)
The steps and any description are KEGG's general ones. This genome's genes are matched to them by orthology.

## Reactions
  Palmitoyl-CoA => Hexadecanoic acid. Palmitoyl-CoA + H2O <=> CoA + Hexadecanoic acid (R01274, EC 3.1.2.2, 3.1.2.20, 3.1.2.-). Catalysed by acyl-CoA thioesterase I: CES85_0095; acyl-CoA thioesterase II: tesB (CES85_2483); acyl-CoA thioesterase: CES85_1734.

This pathway is Biosynthesis of unsaturated fatty acids - Ochrobactrum quorumnocens.
KEGG pathway och01040
Class: Metabolism > Lipid metabolism
